Organism: Punica granatum
Source: MapMan bin assignment (PLAZA 5.0)

Genes assigned to this bin (1):
- PGR031G3173

MapMan bin: RNA processing > organelle machinery > RNA modification > C-to-U RNA editing > PPR-type RNA editing factor activities > RNA editing factor (POCO)
Identifier: 16.11.3.3.4.20
Parent bin: RNA processing > organelle machinery > RNA modification > C-to-U RNA editing > PPR-type RNA editing factor activities
